Cobalamin transport and metabolism - Salinispira pacifica
KEGG pathway slr04980
Organism: Salinispira pacifica (Prokaryotes > Bacteria > Spirochaetota > Salinispira)
Derived from the reference map by orthology, which does not show that the pathway is active here.
Class: Organismal Systems > Digestive system

Interactions and regulation (reference wiring, genes placed by orthology):
* L21SP2_2116 [MMAB]/L21SP2_2065 [MMAB] activates Cob(II)alamin by binding.

Genes:
* L21SP2_2116: Cob(I)alamin adenosyltransferase PduO [K00798; EC 2.5.1.17]
* L21SP2_2065: Cob(I)alamin adenosyltransferase PduO [K00798; EC 2.5.1.17]
* L21SP2_1280: 5-methyltetrahydrofolate--homocysteine methyltransferase [K00548; EC 2.1.1.13]
